Pathway: Fatty acid biosynthesis - Pantoea alfalfae
KEGG pathway palf00061
Organism: Pantoea alfalfae (Prokaryotes > Bacteria > Enterobacteria > Pantoea)
Projected from a reference pathway through KEGG orthologs, so not all of it need apply to this organism.
Class: Metabolism > Lipid metabolism

[Fatty acid biosynthesis, elongation (module M00083, complete in this genome)]
1) Acetyl-[acyl-carrier protein] + Malonyl-[acyl-carrier protein] => Acetoacetyl-[acp]. Acetyl-[acyl-carrier protein] + Malonyl-[acyl-carrier protein] <=> Acetoacetyl-[acp] + CO2 + Acyl-carrier protein (R04355, EC 2.3.1.179, 2.3.1.41). Catalysed by 3-oxoacyl-[acyl-carrier-protein] synthase I: fabB (K6R05_05885); 3-oxoacyl-[acyl-carrier-protein] synthase II: fabF (K6R05_11610), fabF (K6R05_20020).
2) Acetoacetyl-[acp] <=> (3R)-3-Hydroxybutanoyl-[acyl-carrier protein]. (3R)-3-Hydroxybutanoyl-[acyl-carrier protein] + NADP+ <=> Acetoacetyl-[acp] + NADPH + H+ (R04533, EC 1.1.1.100). Catalysed by 3-oxoacyl-[acyl-carrier protein] reductase: fabG (K6R05_11620), K6R05_16515.
3) (3R)-3-Hydroxybutanoyl-[acyl-carrier protein] <=> But-2-enoyl-[acyl-carrier protein]. (3R)-3-Hydroxybutanoyl-[acyl-carrier protein] <=> But-2-enoyl-[acyl-carrier protein] + H2O (R04428, EC 4.2.1.59). Catalysed by 3-hydroxyacyl-[acyl-carrier protein] dehydratase / trans-2-decenoyl-[acyl-carrier protein] isomerase: fabA (K6R05_12365); 3-hydroxyacyl-[acyl-carrier-protein] dehydratase: fabZ (K6R05_15120).
4) But-2-enoyl-[acyl-carrier protein] <=> Butyryl-[acp]. Butyryl-[acp] + NAD+ <=> But-2-enoyl-[acyl-carrier protein] + NADH + H+ (R04429, EC 1.3.1.9). Catalysed by enoyl-[acyl-carrier protein] reductase I: fabI (K6R05_08970). Alternatively: Butyryl-[acp] + NADP+ <=> But-2-enoyl-[acyl-carrier protein] + NADPH + H+ (R04430, EC 1.3.1.10). Catalysed by enoyl-[acyl-carrier protein] reductase I: fabI.
5) Butyryl-[acp] + Malonyl-[acyl-carrier protein] => 3-Oxohexanoyl-[acp]. Butyryl-[acp] + Malonyl-[acyl-carrier protein] <=> 3-Oxohexanoyl-[acp] + CO2 + Acyl-carrier protein (R04952, EC 2.3.1.179, 2.3.1.41). Catalysed by 3-oxoacyl-[acyl-carrier-protein] synthase I: fabB; 3-oxoacyl-[acyl-carrier-protein] synthase II: fabF.
6) 3-Oxohexanoyl-[acp] <=> (3R)-3-Hydroxyhexanoyl-[acyl-carrier protein]. (3R)-3-Hydroxyhexanoyl-[acyl-carrier protein] + NADP+ <=> 3-Oxohexanoyl-[acp] + NADPH + H+ (R04953, EC 1.1.1.100). Catalysed by 3-oxoacyl-[acyl-carrier protein] reductase: fabG, K6R05_16515.
7) (3R)-3-Hydroxyhexanoyl-[acyl-carrier protein] <=> trans-Hex-2-enoyl-[acp]. (3R)-3-Hydroxyhexanoyl-[acyl-carrier protein] <=> trans-Hex-2-enoyl-[acp] + H2O (R04954, EC 4.2.1.59). Catalysed by 3-hydroxyacyl-[acyl-carrier protein] dehydratase / trans-2-decenoyl-[acyl-carrier protein] isomerase: fabA; 3-hydroxyacyl-[acyl-carrier-protein] dehydratase: fabZ.
8) trans-Hex-2-enoyl-[acp] <=> Hexanoyl-[acp]. Hexanoyl-[acp] + NAD+ <=> trans-Hex-2-enoyl-[acp] + NADH + H+ (R04955, EC 1.3.1.9). Catalysed by enoyl-[acyl-carrier protein] reductase I: fabI. Alternatively: Hexanoyl-[acp] + NADP+ <=> trans-Hex-2-enoyl-[acp] + NADPH + H+ (R04956, EC 1.3.1.10). Catalysed by enoyl-[acyl-carrier protein] reductase I: fabI.
9) Hexanoyl-[acp] + Malonyl-[acyl-carrier protein] => 3-Oxooctanoyl-[acp]. Hexanoyl-[acp] + Malonyl-[acyl-carrier protein] <=> 3-Oxooctanoyl-[acp] + CO2 + Acyl-carrier protein (R04957, EC 2.3.1.179, 2.3.1.41). Catalysed by 3-oxoacyl-[acyl-carrier-protein] synthase I: fabB; 3-oxoacyl-[acyl-carrier-protein] synthase II: fabF.
10) 3-Oxooctanoyl-[acp] <=> (3R)-3-Hydroxyoctanoyl-[acyl-carrier protein]. (3R)-3-Hydroxyoctanoyl-[acyl-carrier protein] + NADP+ <=> 3-Oxooctanoyl-[acp] + NADPH + H+ (R04536, EC 1.1.1.100). Catalysed by 3-oxoacyl-[acyl-carrier protein] reductase: fabG, K6R05_16515.
11) (3R)-3-Hydroxyoctanoyl-[acyl-carrier protein] <=> trans-Oct-2-enoyl-[acp]. (3R)-3-Hydroxyoctanoyl-[acyl-carrier protein] <=> trans-Oct-2-enoyl-[acp] + H2O (R04537, EC 4.2.1.59). Catalysed by 3-hydroxyacyl-[acyl-carrier protein] dehydratase / trans-2-decenoyl-[acyl-carrier protein] isomerase: fabA; 3-hydroxyacyl-[acyl-carrier-protein] dehydratase: fabZ.
12) trans-Oct-2-enoyl-[acp] <=> Octanoyl-[acp]. Octanoyl-[acp] + NAD+ <=> trans-Oct-2-enoyl-[acp] + NADH + H+ (R04958, EC 1.3.1.9). Catalysed by enoyl-[acyl-carrier protein] reductase I: fabI. Alternatively: Octanoyl-[acp] + NADP+ <=> trans-Oct-2-enoyl-[acp] + NADPH + H+ (R04959, EC 1.3.1.10). Catalysed by enoyl-[acyl-carrier protein] reductase I: fabI.
13) Octanoyl-[acp] + Malonyl-[acyl-carrier protein] => 3-Oxodecanoyl-[acp]. Octanoyl-[acp] + Malonyl-[acyl-carrier protein] <=> 3-Oxodecanoyl-[acp] + CO2 + Acyl-carrier protein (R04960, EC 2.3.1.179, 2.3.1.41). Catalysed by 3-oxoacyl-[acyl-carrier-protein] synthase I: fabB; 3-oxoacyl-[acyl-carrier-protein] synthase II: fabF.
14) 3-Oxodecanoyl-[acp] <=> (3R)-3-Hydroxydecanoyl-[acyl-carrier protein]. (3R)-3-Hydroxydecanoyl-[acyl-carrier protein] + NADP+ <=> 3-Oxodecanoyl-[acp] + NADPH (R04534, EC 1.1.1.100). Catalysed by 3-oxoacyl-[acyl-carrier protein] reductase: fabG, K6R05_16515.
15) (3R)-3-Hydroxydecanoyl-[acyl-carrier protein] <=> trans-Dec-2-enoyl-[acp]. (3R)-3-Hydroxydecanoyl-[acyl-carrier protein] <=> trans-Dec-2-enoyl-[acp] + H2O (R04535, EC 4.2.1.59). Catalysed by 3-hydroxyacyl-[acyl-carrier protein] dehydratase / trans-2-decenoyl-[acyl-carrier protein] isomerase: fabA; 3-hydroxyacyl-[acyl-carrier-protein] dehydratase: fabZ.
16) trans-Dec-2-enoyl-[acp] <=> Decanoyl-[acp]. Decanoyl-[acp] + NAD+ <=> trans-Dec-2-enoyl-[acp] + NADH + H+ (R04961, EC 1.3.1.9). Catalysed by enoyl-[acyl-carrier protein] reductase I: fabI. Alternatively: Decanoyl-[acp] + NADP+ <=> trans-Dec-2-enoyl-[acp] + NADPH + H+ (R04962, EC 1.3.1.10). Catalysed by enoyl-[acyl-carrier protein] reductase I: fabI.
17) Decanoyl-[acp] + Malonyl-[acyl-carrier protein] => 3-Oxododecanoyl-[acp]. Decanoyl-[acp] + Malonyl-[acyl-carrier protein] <=> 3-Oxododecanoyl-[acp] + CO2 + Acyl-carrier protein (R04963, EC 2.3.1.179, 2.3.1.41). Catalysed by 3-oxoacyl-[acyl-carrier-protein] synthase I: fabB; 3-oxoacyl-[acyl-carrier-protein] synthase II: fabF.
18) 3-Oxododecanoyl-[acp] <=> (3R)-3-Hydroxydodecanoyl-[acyl-carrier protein]. (3R)-3-Hydroxydodecanoyl-[acyl-carrier protein] + NADP+ <=> 3-Oxododecanoyl-[acp] + NADPH + H+ (R04964, EC 1.1.1.100). Catalysed by 3-oxoacyl-[acyl-carrier protein] reductase: fabG, K6R05_16515.
19) (3R)-3-Hydroxydodecanoyl-[acyl-carrier protein] <=> trans-Dodec-2-enoyl-[acp]. (3R)-3-Hydroxydodecanoyl-[acyl-carrier protein] <=> trans-Dodec-2-enoyl-[acp] + H2O (R04965, EC 4.2.1.59). Catalysed by 3-hydroxyacyl-[acyl-carrier protein] dehydratase / trans-2-decenoyl-[acyl-carrier protein] isomerase: fabA; 3-hydroxyacyl-[acyl-carrier-protein] dehydratase: fabZ.
20) trans-Dodec-2-enoyl-[acp] <=> Dodecanoyl-[acyl-carrier protein]. Dodecanoyl-[acyl-carrier protein] + NAD+ <=> trans-Dodec-2-enoyl-[acp] + NADH + H+ (R04724, EC 1.3.1.9). Catalysed by enoyl-[acyl-carrier protein] reductase I: fabI. Alternatively: Dodecanoyl-[acyl-carrier protein] + NADP+ <=> trans-Dodec-2-enoyl-[acp] + NADPH + H+ (R04725, EC 1.3.1.10). Catalysed by enoyl-[acyl-carrier protein] reductase I: fabI.
21) Dodecanoyl-[acyl-carrier protein] + Malonyl-[acyl-carrier protein] => 3-Oxotetradecanoyl-[acp]. Dodecanoyl-[acyl-carrier protein] + Malonyl-[acyl-carrier protein] <=> 3-Oxotetradecanoyl-[acp] + CO2 + Acyl-carrier protein (R04726, EC 2.3.1.179, 2.3.1.41). Catalysed by 3-oxoacyl-[acyl-carrier-protein] synthase I: fabB; 3-oxoacyl-[acyl-carrier-protein] synthase II: fabF.
22) 3-Oxotetradecanoyl-[acp] <=> (3R)-3-Hydroxytetradecanoyl-[acyl-carrier protein]. (3R)-3-Hydroxytetradecanoyl-[acyl-carrier protein] + NADP+ <=> 3-Oxotetradecanoyl-[acp] + NADPH + H+ (R04566, EC 1.1.1.100). Catalysed by 3-oxoacyl-[acyl-carrier protein] reductase: fabG, K6R05_16515.
23) (3R)-3-Hydroxytetradecanoyl-[acyl-carrier protein] <=> trans-Tetradec-2-enoyl-[acp]. (3R)-3-Hydroxytetradecanoyl-[acyl-carrier protein] <=> trans-Tetradec-2-enoyl-[acp] + H2O (R04568, EC 4.2.1.59). Catalysed by 3-hydroxyacyl-[acyl-carrier protein] dehydratase / trans-2-decenoyl-[acyl-carrier protein] isomerase: fabA; 3-hydroxyacyl-[acyl-carrier-protein] dehydratase: fabZ.
24) trans-Tetradec-2-enoyl-[acp] <=> Tetradecanoyl-[acp]. Tetradecanoyl-[acp] + NAD+ <=> trans-Tetradec-2-enoyl-[acp] + NADH + H+ (R04966, EC 1.3.1.9). Catalysed by enoyl-[acyl-carrier protein] reductase I: fabI. Alternatively: Tetradecanoyl-[acp] + NADP+ <=> trans-Tetradec-2-enoyl-[acp] + NADPH + H+ (R04967, EC 1.3.1.10). Catalysed by enoyl-[acyl-carrier protein] reductase I: fabI.
25) Tetradecanoyl-[acp] + Malonyl-[acyl-carrier protein] => 3-Oxohexadecanoyl-[acp]. Tetradecanoyl-[acp] + Malonyl-[acyl-carrier protein] <=> 3-Oxohexadecanoyl-[acp] + CO2 + Acyl-carrier protein (R04968, EC 2.3.1.179, 2.3.1.41). Catalysed by 3-oxoacyl-[acyl-carrier-protein] synthase I: fabB; 3-oxoacyl-[acyl-carrier-protein] synthase II: fabF.
26) 3-Oxohexadecanoyl-[acp] <=> (3R)-3-Hydroxypalmitoyl-[acyl-carrier protein]. (3R)-3-Hydroxypalmitoyl-[acyl-carrier protein] + NADP+ <=> 3-Oxohexadecanoyl-[acp] + NADPH + H+ (R04543, EC 1.1.1.100). Catalysed by 3-oxoacyl-[acyl-carrier protein] reductase: fabG, K6R05_16515.
27) (3R)-3-Hydroxypalmitoyl-[acyl-carrier protein] <=> trans-Hexadec-2-enoyl-[acp]. (3R)-3-Hydroxypalmitoyl-[acyl-carrier protein] <=> trans-Hexadec-2-enoyl-[acp] + H2O (R04544, EC 4.2.1.59). Catalysed by 3-hydroxyacyl-[acyl-carrier protein] dehydratase / trans-2-decenoyl-[acyl-carrier protein] isomerase: fabA; 3-hydroxyacyl-[acyl-carrier-protein] dehydratase: fabZ.
28) trans-Hexadec-2-enoyl-[acp] <=> Hexadecanoyl-[acp]. Hexadecanoyl-[acp] + NAD+ <=> trans-Hexadec-2-enoyl-[acp] + NADH + H+ (R04969, EC 1.3.1.9). Catalysed by enoyl-[acyl-carrier protein] reductase I: fabI. Alternatively: Hexadecanoyl-[acp] + NADP+ <=> trans-Hexadec-2-enoyl-[acp] + NADPH + H+ (R04970, EC 1.3.1.10). Catalysed by enoyl-[acyl-carrier protein] reductase I: fabI.

[Fatty acid biosynthesis, initiation (module M00082, complete in this genome)]
1) Acetyl-CoA <=> Malonyl-CoA. ATP + Acetyl-CoA + HCO3- <=> ADP + Orthophosphate + Malonyl-CoA (R00742, EC 6.4.1.2). Catalysed by acetyl-CoA carboxylase, biotin carboxylase subunit: accC (K6R05_02430); acetyl-CoA carboxylase carboxyl transferase subunit alpha: accA (K6R05_15095); acetyl-CoA carboxylase carboxyl transferase subunit beta: accD (K6R05_05935); acetyl-CoA carboxylase biotin carboxyl carrier protein: accB (K6R05_02435).
2) Malonyl-CoA => Malonyl-[acyl-carrier protein]. Malonyl-CoA + Acyl-carrier protein <=> CoA + Malonyl-[acyl-carrier protein] (R01626, EC 2.3.1.39). Catalysed by [acyl-carrier-protein] S-malonyltransferase: fabD (K6R05_11625).
3) From the substrate of step 1: Acetyl-CoA => Acetyl-[acyl-carrier protein]. Reaction R01624. No gene is listed for this step.
4) Acetyl-[acyl-carrier protein] + Malonyl-[acyl-carrier protein] => Acetoacetyl-[acp]. Reaction R04355 (fabB, fabF), as in step 1 of module M00083.
  Alternative to steps 3-4: Acetyl-CoA + Malonyl-[acyl-carrier protein] => Acetoacetyl-[acp]. Acetyl-CoA + Malonyl-[acyl-carrier protein] <=> Acetoacetyl-[acp] + CoA + CO2 (R10707, EC 2.3.1.180). Catalysed by 3-oxoacyl-[acyl-carrier-protein] synthase III: K6R05_11630.

[Further reactions]
  Hexadecanoic acid => Palmitoyl-CoA. ATP + Hexadecanoic acid + CoA <=> AMP + Palmitoyl-CoA + Diphosphate (R01280, EC 6.2.1.3). Catalysed by long-chain-fatty-acid---CoA ligase: fadD (K6R05_08445).
  Acyl-[acyl-carrier protein] + Malonyl-[acyl-carrier protein] => 3-Oxoacyl-[acyl-carrier protein]. Acyl-[acyl-carrier protein] + Malonyl-[acyl-carrier protein] <=> 3-Oxoacyl-[acyl-carrier protein] + CO2 + Acyl-carrier protein (R02768, EC 2.3.1.179, 2.3.1.41). Catalysed by 3-oxoacyl-[acyl-carrier-protein] synthase I: fabB; 3-oxoacyl-[acyl-carrier-protein] synthase II: fabF.
  3-Oxoacyl-[acyl-carrier protein] <=> (3R)-3-Hydroxyacyl-[acyl-carrier protein]. (3R)-3-Hydroxyacyl-[acyl-carrier protein] + NADP+ <=> 3-Oxoacyl-[acyl-carrier protein] + NADPH + H+ (R02767, EC 1.1.1.100). Catalysed by 3-oxoacyl-[acyl-carrier protein] reductase: fabG, K6R05_16515.
  (3R)-3-Hydroxyacyl-[acyl-carrier protein] <=> trans-2,3-Dehydroacyl-[acyl-carrier protein]. (3R)-3-Hydroxyacyl-[acyl-carrier protein] <=> trans-2,3-Dehydroacyl-[acyl-carrier protein] + H2O (R10208, EC 4.2.1.59). Catalysed by 3-hydroxyacyl-[acyl-carrier protein] dehydratase / trans-2-decenoyl-[acyl-carrier protein] isomerase: fabA; 3-hydroxyacyl-[acyl-carrier-protein] dehydratase: fabZ.
  trans-2,3-Dehydroacyl-[acyl-carrier protein] <=> Acyl-[acyl-carrier protein]. Acyl-[acyl-carrier protein] + NAD+ <=> trans-2,3-Dehydroacyl-[acyl-carrier protein] + NADH + H+ (R01403, EC 1.3.1.9). Catalysed by enoyl-[acyl-carrier protein] reductase I: fabI.
  trans-2,3-Dehydroacyl-[acyl-carrier protein] <=> Acyl-[acyl-carrier protein]. Acyl-[acyl-carrier protein] + NADP+ <=> trans-2,3-Dehydroacyl-[acyl-carrier protein] + NADPH + H+ (R01404, EC 1.3.1.10). Catalysed by enoyl-[acyl-carrier protein] reductase I: fabI.
  Hexadecanoyl-[acp] + Malonyl-[acyl-carrier protein] => 3-Oxostearoyl-[acp]. Hexadecanoyl-[acp] + Malonyl-[acyl-carrier protein] <=> 3-Oxostearoyl-[acp] + Acyl-carrier protein + CO2 (R07762, EC 2.3.1.179, 2.3.1.41). Catalysed by 3-oxoacyl-[acyl-carrier-protein] synthase I: fabB; 3-oxoacyl-[acyl-carrier-protein] synthase II: fabF.
  3-Oxostearoyl-[acp] <=> (3R)-3-Hydroxyoctadecanoyl-[acyl-carrier protein]. 3-Oxostearoyl-[acp] + NADPH + H+ <=> (3R)-3-Hydroxyoctadecanoyl-[acyl-carrier protein] + NADP+ (R07763, EC 1.1.1.100). Catalysed by 3-oxoacyl-[acyl-carrier protein] reductase: fabG, K6R05_16515.
  (3R)-3-Hydroxyoctadecanoyl-[acyl-carrier protein] <=> (2E)-Octadecenoyl-[acp]. (3R)-3-Hydroxyoctadecanoyl-[acyl-carrier protein] <=> (2E)-Octadecenoyl-[acp] + H2O (R07764, EC 2.3.1.-, 4.2.1.-). Catalysed by 3-hydroxyacyl-[acyl-carrier-protein] dehydratase: fabZ.
  (2E)-Octadecenoyl-[acp] <=> Octadecanoyl-[acyl-carrier protein]. (2E)-Octadecenoyl-[acp] + NADH + H+ <=> Octadecanoyl-[acyl-carrier protein] + NAD+ (R07765, EC 1.3.1.9). Catalysed by enoyl-[acyl-carrier protein] reductase I: fabI.
  trans-Dec-2-enoyl-[acp] <=> cis-Dec-3-enoyl-[acp] (R07639, EC 5.3.3.14). Catalysed by 3-hydroxyacyl-[acyl-carrier protein] dehydratase / trans-2-decenoyl-[acyl-carrier protein] isomerase: fabA.
  Long-chain fatty acid => Long-chain acyl-CoA. ATP + Long-chain fatty acid + CoA <=> AMP + Diphosphate + Long-chain acyl-CoA (R00390, EC 6.2.1.3). Catalysed by long-chain-fatty-acid---CoA ligase: fadD.

[Modules complete in this genome]
  beta-Oxidation, acyl-CoA synthesis (M00086)
  Fatty acid biosynthesis, initiation (M00082)
  Fatty acid biosynthesis, elongation (M00083)
